MapMan bin: Lipid metabolism > glycerolipid biosynthesis > triacylglycerol
Species: Lonicera japonica
Database: MapMan bin assignment (PLAZA 5.0)
Identifier: 5.2.3
Parent bin: Lipid metabolism > glycerolipid biosynthesis
Child terms with annotated genes: Lipid metabolism > glycerolipid biosynthesis > triacylglycerol > acyl-CoA:diacylglycerol acyltransferase activities (4); Lipid metabolism > glycerolipid biosynthesis > triacylglycerol > phospholipid:diacylglycerol acyltransferase activities (3)

Lipid metabolism > glycerolipid biosynthesis > triacylglycerol > acyl-CoA:diacylglycerol acyltransferase activities (4):
Lj4A244G2, Lj4C245T10, Lj4C291G3, Lj7C679G4

Lipid metabolism > glycerolipid biosynthesis > triacylglycerol > phospholipid:diacylglycerol acyltransferase activities (3):
Lj1A218T45, Lj5A39G21, Lj7C682G11
